MapMan bin: Cytoskeleton organisation > microtubular network > microtubule Tubulin heterodimer formation > gamma-Tubulin Ring Complex (gamma-TuRC) > component GCP2
Species: Eragrostis curvula
Database: MapMan bin assignment (PLAZA 5.0)
Identifier: 20.1.2.1.2
Parent bin: Cytoskeleton organisation > microtubular network > microtubule Tubulin heterodimer formation > gamma-Tubulin Ring Complex (gamma-TuRC)

Genes assigned to this bin (1):
- EJB05_38857
